Organism: Arenimonas composti TR7-09 = DSM 18010. Proteins placed by automatic annotation (unreviewed entries).

Member: phosphatidylglycerol--prolipoprotein diacylglyceryl transferase (EC 2.5.1.145). Genes: lgt (P873_11620, A0A091B9E8)
  L-cysteinyl-[prolipoprotein] + a 1,2-diacyl-sn-glycero-3-phospho-(1'-sn-glycerol) = an S-1,2-diacyl-sn-glyceryl-L-cysteinyl-[prolipoprotein] + sn-glycerol 1-phosphate + H(+) [RHEA:56712]

Pathway: lipoprotein biosynthesis (diacylglyceryl transfer) (protein modification) in Arenimonas composti TR7-09 = DSM 18010.
